Adenosylcobalamin biosynthesis in Pseudomonas rhizosphaerae

Class: Cofactor biosynthesis. Proteins placed by automatic annotation (unreviewed entries).

Sub-pathway: cob(II)yrinate a,c-diamide from sirohydrochlorin (anaerobic route)
Step 6 of 10: cobalt-precorrin-5B (C(1))-methyltransferase (EC 2.1.1.195). Genes: cbiD (LT40_13770, A0A089YS24)
  Co-precorrin-5B + S-adenosyl-L-methionine = Co-precorrin-6A + S-adenosyl-L-homocysteine [RHEA:26285]

Sub-pathway: precorrin-2 from uroporphyrinogen III
Step 1 of 1: uroporphyrinogen-III C-methyltransferase (EC 2.1.1.107); precorrin-2 dehydrogenase (EC 1.3.1.76); sirohydrochlorin ferrochelatase (EC 4.99.1.4). Genes: cysG (LT40_11475, A0A089ZQP1)
  uroporphyrinogen III + 2 S-adenosyl-L-methionine = precorrin-2 + 2 S-adenosyl-L-homocysteine + H(+) [RHEA:32459]
  precorrin-2 + NAD(+) = sirohydrochlorin + NADH + 2 H(+) [RHEA:15613]
  siroheme + 2 H(+) = sirohydrochlorin + Fe(2+) [RHEA:24360]

Sub-pathway: cob(II)yrinate a,c-diamide from precorrin-2 (aerobic route)
Step 1 of 10: precorrin-2 C(20)-methyltransferase (EC 2.1.1.130). Genes: LT40_13750 (A0A089YY41)
  precorrin-2 + S-adenosyl-L-methionine = precorrin-3A + S-adenosyl-L-homocysteine + H(+) [RHEA:16841]
Step 9 of 10: hydrogenobyrinic acid a,c-diamide synthase (glutamine-hydrolyzing) (EC 6.3.5.9). Genes: cobB (LT40_06745, A0A089YRU0)
  hydrogenobyrinate + 2 L-glutamine + 2 ATP + 2 H2O = hydrogenobyrinate a,c-diamide + 2 L-glutamate + 2 ADP + 2 phosphate + 2 H(+) [RHEA:12544]

Sub-pathway: adenosylcobalamin from cob(II)yrinate a,c-diamide
Step 2 of 7: corrinoid adenosyltransferase (EC 2.5.1.17). Genes: LT40_06740 (A0A089ZQ71)
  2 cob(II)yrinate a,c diamide + reduced [electron-transfer flavoprotein] + 2 ATP = 2 adenosylcob(III)yrinate a,c-diamide + 2 triphosphate + oxidized [electron-transfer flavoprotein] + 3 H(+) [RHEA:11528]
  2 cob(II)alamin + reduced [electron-transfer flavoprotein] + 2 ATP = 2 adenosylcob(III)alamin + 2 triphosphate + oxidized [electron-transfer flavoprotein] + 3 H(+) [RHEA:28671]
Step 2 of 7: corrinoid adenosyltransferase (EC 2.5.1.17). Genes: LT40_04155 (A0A089YJT0)
  2 cob(II)alamin + reduced [electron-transfer flavoprotein] + 2 ATP = 2 adenosylcob(III)alamin + 2 triphosphate + oxidized [electron-transfer flavoprotein] + 3 H(+) [RHEA:28671]
  2 cob(II)yrinate a,c diamide + reduced [electron-transfer flavoprotein] + 2 ATP = 2 adenosylcob(III)yrinate a,c-diamide + 2 triphosphate + oxidized [electron-transfer flavoprotein] + 3 H(+) [RHEA:11528]
Step 5 of 7: adenosylcobinamide-phosphate guanylyltransferase (EC 2.7.7.62); adenosylcobinamide kinase (EC 2.7.1.156). Genes: LT40_06770 (A0A089YRU3)
  adenosylcob(III)inamide phosphate + GTP + H(+) = adenosylcob(III)inamide-GDP + diphosphate [RHEA:22712]
  adenosylcob(III)inamide + ATP = adenosylcob(III)inamide phosphate + ADP + H(+) [RHEA:15769]
  adenosylcob(III)inamide + GTP = adenosylcob(III)inamide phosphate + GDP + H(+) [RHEA:15765]
Step 7 of 7: adenosylcobinamide-GDP ribazoletransferase (EC 2.7.8.26). Genes: cobS (LT40_06785, A0A089YTU3)
  alpha-ribazole + adenosylcob(III)inamide-GDP = adenosylcob(III)alamin + GMP + H(+) [RHEA:16049]
  alpha-ribazole 5'-phosphate + adenosylcob(III)inamide-GDP = adenosylcob(III)alamin 5'-phosphate + GMP + H(+) [RHEA:23560]

Not placed at a step:
Member: threonine-phosphate decarboxylase (EC 4.1.1.81). Genes: LT40_06760 (A0A089YTT7)
  O-phospho-L-threonine + H(+) = (R)-1-aminopropan-2-yl phosphate + CO2 [RHEA:11492]
Other members. Genes: cobD (LT40_06755, A0A089YNG8), LT40_13765 (A0A089YPR2), LT40_10490 (A0A089YQA5), LT40_13745 (A0A089YS21), LT40_13775 (A0A089YY45), cobQ (LT40_06765, A0A089ZQ72), LT40_13755 (A0A089ZQX4)
